Peptidoglycan recycling in Bradyrhizobium amphicarpaeae

Class: Cell wall biogenesis. Proteins placed by automatic annotation (unreviewed entries).

Member: anhydro-N-acetylmuramic acid kinase (EC 2.7.1.170). Genes: anmK (CIT40_14195, A0A2U8PTE4)
  1,6-anhydro-N-acetyl-beta-muramate + ATP + H2O = N-acetyl-D-muramate 6-phosphate + ADP + H(+) [RHEA:24952]
